Acetyl-CoA biosynthesis in Liquorilactobacillus hordei DSM 19519

Class: Metabolic intermediate biosynthesis. Proteins placed by automatic annotation (unreviewed entries).

Sub-pathway: acetyl-CoA from acetate
Step 1 of 2: acetate kinase (EC 2.7.2.1). Genes: ackA (FC92_GL001539, A0A0R1MB25), ackA (FC92_GL001287, A0A0R1MBT5), ackA (FC92_GL000596, A0A0R1MSD3), ackA (FC92_GL001374, A0A0R1MTY8)
  acetate + ATP = acetyl phosphate + ADP [RHEA:11352]
